Aromatic amino acid biosynthesis in Phoenicibacter congonensis Marseille-P3241

Genome GCF_900169485.1 (Actinomycetota); 17 of 23 orthologous groups present.

- AroGA, 3-deoxy-D-arabino-heptulosonate 7-phosphate (DAHP) synthase (COG2876; EC 2.5.1.54): B5449_RS05465 (WP_079536437.1, 340 aa)
- AroB, 3-dehydroquinate synthetase (COG0337; EC 4.2.3.4): B5449_RS02955 (WP_157887281.1, 354 aa)
- AroQ, 3-dehydroquinate dehydratase (COG0757; EC 4.2.1.10): B5449_RS05450 (WP_079536431.1, 378 aa)
- AroE, Shikimate 5-dehydrogenase (COG0169; EC 1.1.1.25): B5449_RS03795 (WP_079535838.1, 254 aa)
- AroK, Shikimate kinase (COG0703; EC 2.7.1.71): B5449_RS01860 (WP_231961722.1, 166 aa), B5449_RS05455 (WP_079536433.1, 180 aa)
- AroA, 5-enolpyruvylshikimate-3-phosphate synthase (COG0128; EC 2.5.1.19): B5449_RS00050 (WP_079535110.1, 441 aa)
- AroC, Chorismate synthase (COG0082; EC 4.2.3.5): B5449_RS05460 (WP_079536435.1, 393 aa)
- PheA, Chorismate mutase (COG1605; EC 5.4.99.5): B5449_RS05475 (WP_079536441.1, 383 aa)
- PheA2, Prephenate dehydratase (COG0077; EC 4.2.1.51): B5449_RS05475 (WP_079536441.1, 383 aa)
- TyrA, Prephenate dehydrogenase (COG0287; EC 1.3.1.12): B5449_RS05470 (WP_079536438.1, 283 aa)
- TrpE, Anthranilate/para-aminobenzoate synthases component I (COG0147): B5449_RS01885 (WP_079535430.1, 487 aa)
- PabA, Anthranilate/para-aminobenzoate synthase component II (glutamine amidotransferase) (COG0512): B5449_RS01890 (WP_079535431.1, 188 aa)
- TrpD, Anthranilate phosphoribosyltransferase glycosyltransferase domain (COG0547; EC 2.4.2.18): B5449_RS01895 (WP_079535432.1, 338 aa)
- TrpF, Phosphoribosylanthranilate isomerase (COG0135; EC 5.3.1.24): B5449_RS01905 (WP_079535434.1, 252 aa)
- TrpC, Indole-3-glycerol phosphate synthase (COG0134; EC 4.1.1.48): B5449_RS01900 (WP_079535433.1, 295 aa)
- TrpA, Tryptophan synthase alpha chain (COG0159; EC 4.2.1.20): B5449_RS01915 (WP_079535436.1, 255 aa)
- TrpB, Tryptophan synthase beta chain (COG0133; EC 4.2.1.20): B5449_RS01910 (WP_079535435.1, 396 aa)
Not found in this genome: AroG1 (COG0722), AroG2 (COG3200), AroD (COG0710), AroK2 (COG1685), AroH (COG4401), TrpB2 (COG1350)
